Lipid metabolism > glycerolipid biosynthesis > phosphatidate
Brassica oleracea, MapMan bin assignment (PLAZA 5.0)

Identifier: 5.2.1
Parent bin: Lipid metabolism > glycerolipid biosynthesis
Child terms with annotated genes: Lipid metabolism > glycerolipid biosynthesis > phosphatidate > plastidial phosphatidate biosynthesis (4); Lipid metabolism > glycerolipid biosynthesis > phosphatidate > endoplasmic reticulum phosphatidate biosynthesis (21); Lipid metabolism > glycerolipid biosynthesis > phosphatidate > mitochondrial lysophosphatidate biosynthesis (4); Lipid metabolism > glycerolipid biosynthesis > phosphatidate > diacylglycerol kinase (12); Lipid metabolism > glycerolipid biosynthesis > phosphatidate > lyso-glycerophospholipid acyltransferase (2)

Lipid metabolism > glycerolipid biosynthesis > phosphatidate > plastidial phosphatidate biosynthesis (4):
BolC4t28348H, BolC5t31883H, BolC7t46261H, BolC8t47999H

Lipid metabolism > glycerolipid biosynthesis > phosphatidate > endoplasmic reticulum phosphatidate biosynthesis (21):
BolC3t17277H, BolC8t52888H, BolC5t34617H, BolC4t25032H, BolC9t52970H, BolC6t37621H, BolC4t21920H, BolC1t05315H, BolC6t38415H, BolC1t04490H, BolC5t34336H, BolC2t09257H, BolC9t58209H, BolC4t28148H, BolC8t50923H, BolC3t21312H, BolC3t15155H, BolC5t28833H, BolC4t22565H, BolC5t33387H, BolC1t00356H

Lipid metabolism > glycerolipid biosynthesis > phosphatidate > mitochondrial lysophosphatidate biosynthesis (4):
- BolC3t16107H
- BolC5t28901H
- BolC5t29249H
- BolC9t53086H

Lipid metabolism > glycerolipid biosynthesis > phosphatidate > diacylglycerol kinase (12):
- BolC8t51756H
- BolC2t06296H
- BolC3t12935H
- BolC7t46072H
- BolC7t40791H
- BolC2t12366H
- BolC9t54318H
- BolC8t48738H
- BolC3t13926H
- BolC1t00859H
- BolC9t54443H
- BolC3t18525H

Lipid metabolism > glycerolipid biosynthesis > phosphatidate > lyso-glycerophospholipid acyltransferase (2):
BolC6t40275H, BolC2t09600H
